Hopanoid biosynthesis in Gluconacetobacter azotocaptans

Class: Secondary metabolite biosynthesis. Proteins placed by automatic annotation (unreviewed entries).

Other members. Genes: shc (HLH34_17385, A0A7W4JVM9)
